Pathway: Carbon fixation in photosynthetic organisms - Cyanobacterium sp. HL-69
KEGG pathway cyl00710
Organism: Cyanobacterium sp. HL-69 (Prokaryotes > Bacteria > Cyanobacteriota > Cyanobacterium)
The steps and any description are KEGG's general ones. This genome's genes are matched to them by orthology.
Class: Metabolism > Energy metabolism

Reductive pentose phosphate cycle (Calvin cycle) (module M00165, complete in this genome)
(1) CO2 + D-Ribulose 1,5-bisphosphate => 3-Phospho-D-glycerate. D-Ribulose 1,5-bisphosphate + CO2 + H2O <=> 2 3-Phospho-D-glycerate (R00024, EC 4.1.1.39). Catalysed by ribulose-bisphosphate carboxylase large chain: rbcL (AA637_07885); ribulose-bisphosphate carboxylase small chain: rbcS (AA637_07875).
(2) 3-Phospho-D-glycerate => 3-Phospho-D-glyceroyl phosphate. ATP + 3-Phospho-D-glycerate <=> ADP + 3-Phospho-D-glyceroyl phosphate (R01512, EC 2.7.2.3). Catalysed by phosphoglycerate kinase: pgk (AA637_00610).
(3) 3-Phospho-D-glyceroyl phosphate => D-Glyceraldehyde 3-phosphate. D-Glyceraldehyde 3-phosphate + Orthophosphate + NAD+ <=> 3-Phospho-D-glyceroyl phosphate + NADH + H+ (R01061, EC 1.2.1.59). Catalysed by glyceraldehyde-3-phosphate dehydrogenase (NAD(P)+) (phosphorylating): gap2 (AA637_07255). Alternatively: D-Glyceraldehyde 3-phosphate + Orthophosphate + NADP+ <=> 3-Phospho-D-glyceroyl phosphate + NADPH + H+ (R01063, EC 1.2.1.59). Catalysed by glyceraldehyde-3-phosphate dehydrogenase (NAD(P)+) (phosphorylating): gap2.
(4) D-Glyceraldehyde 3-phosphate <=> Glycerone phosphate (R01015, EC 5.3.1.1). Catalysed by triosephosphate isomerase (TIM): tpiA (AA637_03885).
(5) D-Glyceraldehyde 3-phosphate + Glycerone phosphate => D-Fructose 1,6-bisphosphate. D-Fructose 1,6-bisphosphate <=> Glycerone phosphate + D-Glyceraldehyde 3-phosphate (R01068, EC 4.1.2.13). Catalysed by fructose-bisphosphate aldolase, class II: fbaA (AA637_04930).
(6) D-Fructose 1,6-bisphosphate => D-Fructose 6-phosphate. D-Fructose 1,6-bisphosphate + H2O <=> D-Fructose 6-phosphate + Orthophosphate (R00762, EC 3.1.3.11). Catalysed by fructose-1,6-bisphosphatase I: fbp (AA637_06575); fructose-1,6-bisphosphatase II / sedoheptulose-1,7-bisphosphatase: glpX (AA637_03500).
(7) D-Fructose 6-phosphate + D-Glyceraldehyde 3-phosphate <=> D-Erythrose 4-phosphate + D-Xylulose 5-phosphate (R01067, EC 2.2.1.1). Catalysed by transketolase: tktA (AA637_07750).
(8) D-Erythrose 4-phosphate + Glycerone phosphate => Sedoheptulose 1,7-bisphosphate. Sedoheptulose 1,7-bisphosphate <=> Glycerone phosphate + D-Erythrose 4-phosphate (R01829, EC 4.1.2.13). Catalysed by fructose-bisphosphate aldolase, class II: fbaA.
(9) From the product of step 7: D-Erythrose 4-phosphate + D-Fructose 6-phosphate => Sedoheptulose 7-phosphate + D-Glyceraldehyde 3-phosphate. Sedoheptulose 7-phosphate + D-Glyceraldehyde 3-phosphate <=> D-Erythrose 4-phosphate + D-Fructose 6-phosphate (R08575, EC 2.2.1.2). Catalysed by transaldolase: talA (AA637_02260).
(10) From the product of step 8: Sedoheptulose 1,7-bisphosphate => Sedoheptulose 7-phosphate. Sedoheptulose 1,7-bisphosphate + H2O <=> Sedoheptulose 7-phosphate + Orthophosphate (R01845, EC 3.1.3.11, 3.1.3.37). Catalysed by fructose-1,6-bisphosphatase II / sedoheptulose-1,7-bisphosphatase: glpX.
(11) Sedoheptulose 7-phosphate + D-Glyceraldehyde 3-phosphate <=> D-Ribose 5-phosphate + D-Xylulose 5-phosphate (R01641, EC 2.2.1.1). Catalysed by transketolase: tktA.
(12) D-Ribose 5-phosphate <=> D-Ribulose 5-phosphate (R01056, EC 5.3.1.6). Catalysed by ribose 5-phosphate isomerase A: rpiA (AA637_13230).
(13) From the product of step 11: D-Xylulose 5-phosphate => D-Ribulose 5-phosphate. D-Ribulose 5-phosphate <=> D-Xylulose 5-phosphate (R01529, EC 5.1.3.1). Catalysed by ribulose-phosphate 3-epimerase: rpe (AA637_01085).
(14) D-Ribulose 5-phosphate => D-Ribulose 1,5-bisphosphate. ATP + D-Ribulose 5-phosphate <=> ADP + D-Ribulose 1,5-bisphosphate (R01523, EC 2.7.1.19). Catalysed by phosphoribulokinase: prkB (AA637_03265).

CAM (Crassulacean acid metabolism), dark (module M00168, complete in this genome)
(1) Phosphoenolpyruvate + CO2 => Oxaloacetate. Orthophosphate + Oxaloacetate <=> H2O + Phosphoenolpyruvate + CO2 (R00345, EC 4.1.1.31). Catalysed by phosphoenolpyruvate carboxylase: ppcA (AA637_14585).
(2) Oxaloacetate => (S)-Malate. (S)-Malate + NAD+ <=> Oxaloacetate + NADH + H+ (R00342, EC 1.1.1.37). Catalysed by malate dehydrogenase: mdh (AA637_02500).

Compounds on the reference map, across all species
H2O; CO2; Pyruvate; Oxaloacetate; L-Alanine; L-Aspartate; Phosphoenolpyruvate; D-Fructose 6-phosphate; Glycerone phosphate; D-Ribose 5-phosphate; D-Glyceraldehyde 3-phosphate; (S)-Malate; 3-Phospho-D-glycerate; D-Ribulose 5-phosphate; D-Xylulose 5-phosphate; 3-Phospho-D-glyceroyl phosphate; D-Erythrose 4-phosphate; D-Fructose 1,6-bisphosphate; Sedoheptulose 1,7-bisphosphate; D-Ribulose 1,5-bisphosphate; Sedoheptulose 7-phosphate

Modules complete in this genome
  CAM (Crassulacean acid metabolism), dark (M00168)
  Reductive pentose phosphate cycle (Calvin cycle) (M00165)

Related pathways
  Glycolysis / Gluconeogenesis; Phenylalanine, tyrosine and tryptophan biosynthesis; Glyoxylate and dicarboxylate metabolism; Other carbon fixation pathways
